5-phospho-alpha-D-ribose 1-diphosphate biosynthesis in Micromonospora sagamiensis

Class: Metabolic intermediate biosynthesis. Proteins placed by automatic annotation (unreviewed entries).

Sub-pathway: 5-phospho-alpha-D-ribose 1-diphosphate from D-ribose 5-phosphate (route I)
Step 1 of 1: ribose-phosphate diphosphokinase (EC 2.7.6.1). Genes: prs (JD81_04949, A0A562WPQ5)
  D-ribose 5-phosphate + ATP = 5-phospho-alpha-D-ribose 1-diphosphate + AMP + H(+) [RHEA:15609]
